# Lipid metabolism > fatty acid biosynthesis > citrate shuttle > MPC pyruvate carrier complex > component MPC2

Organism: Amborella trichopoda
Source: MapMan bin assignment (PLAZA 5.0)

Genes assigned to this bin (1):
- ATR1128G067

Identifier: 5.1.1.5.2
Parent bin: Lipid metabolism > fatty acid biosynthesis > citrate shuttle > MPC pyruvate carrier complex
